L-phenylalanine biosynthesis in Lachnoanaerobaculum saburreum

Class: Amino-acid biosynthesis. Proteins placed by automatic annotation (unreviewed entries).

Sub-pathway: phenylpyruvate from prephenate
Step 1 of 1: prephenate dehydratase (EC 4.2.1.51). Genes: HMPREF1866_02646 (A0A133ZDR8)
  prephenate + H(+) = 3-phenylpyruvate + CO2 + H2O [RHEA:21648]
